# Chromatin organisation > nucleosome remodeling > SWR1 chromatin remodeling complex > helicase component RVB

Organism: Sorghum bicolor
Source: MapMan bin assignment (PLAZA 5.0)

Genes assigned to this bin (3):
- LOC8057503 (ruvB-like protein 1)
- LOC8058357 (ruvB-like 2)
- LOC8085442 (ruvB-like protein 1)

Identifier: 12.4.4.5
Parent bin: Chromatin organisation > nucleosome remodeling > SWR1 chromatin remodeling complex
